A KEGG organism pathway
Organism: Halobaculum rubrum (Prokaryotes > Archaea > Methanobacteriota > Halobaculum)
Projected from a reference pathway through KEGG orthologs, so not all of it need apply to this organism.

[Reaction sequence 1]
Step 1: 5-Amino-6-(1-D-ribitylamino)uracil => 5-Amino-5-(4-hydroxybenzyl)-6-(D-ribitylimino)-5,6-dihydrouracil. 5-Amino-6-(1-D-ribitylamino)uracil + L-Tyrosine + S-Adenosyl-L-methionine <=> 5-Amino-5-(4-hydroxybenzyl)-6-(D-ribitylimino)-5,6-dihydrouracil + Iminoglycine + L-Methionine + 5'-Deoxyadenosine (R12161, EC 2.5.1.147). Catalysed by 5-amino-6-(D-ribitylamino)uracil---L-tyrosine 4-hydroxyphenyl transferase: cofH (K6T25_08820).
Step 2: 5-Amino-5-(4-hydroxybenzyl)-6-(D-ribitylimino)-5,6-dihydrouracil => 7,8-Didemethyl-8-hydroxy-5-deazariboflavin. 5-Amino-5-(4-hydroxybenzyl)-6-(D-ribitylimino)-5,6-dihydrouracil + S-Adenosyl-L-methionine <=> 7,8-Didemethyl-8-hydroxy-5-deazariboflavin + Ammonia + L-Methionine + 5'-Deoxyadenosine (R12162, EC 4.3.1.32). Catalysed by 7,8-didemethyl-8-hydroxy-5-deazariboflavin synthase: cofG (K6T25_09565).
Step 3: New starting compound: (2S)-2-Phospholactate => (2S)-Lactyl-2-diphospho-5'-guanosine. (2S)-2-Phospholactate + GTP <=> (2S)-Lactyl-2-diphospho-5'-guanosine + Diphosphate (R09397, EC 2.7.7.68). Catalysed by 2-phospho-L-lactate/phosphoenolpyruvate guanylyltransferase: K6T25_09555.
Step 4: (2S)-Lactyl-2-diphospho-5'-guanosine + 7,8-Didemethyl-8-hydroxy-5-deazariboflavin => Coenzyme F420-0. 7,8-Didemethyl-8-hydroxy-5-deazariboflavin + (2S)-Lactyl-2-diphospho-5'-guanosine <=> Coenzyme F420-0 + GMP (R09398, EC 2.7.8.28). Catalysed by LPPG:FO 2-phospho-L-lactate transferase: cofD (K6T25_00130).
Step 5: Coenzyme F420-0 => Coenzyme F420-1. Coenzyme F420-0 + GTP + L-Glutamate <=> Coenzyme F420-1 + GDP + Orthophosphate (R09399, EC 6.3.2.31). Catalysed by coenzyme F420-0:L-glutamate ligase / coenzyme F420-1:gamma-L-glutamate ligase: K6T25_08040.
Step 6: Coenzyme F420-1 => Coenzyme F420. Coenzyme F420-1 + GTP + L-Glutamate <=> Coenzyme F420 + GDP + Orthophosphate (R09400, EC 6.3.2.34). Catalysed by coenzyme F420-0:L-glutamate ligase / coenzyme F420-1:gamma-L-glutamate ligase: K6T25_08040.

[Reaction sequence 2 (genes listed for only part of it)]
Step 1: Glycine => L-Serine. 5,10-Methylenetetrahydrofolate + Glycine + H2O <=> Tetrahydrofolate + L-Serine (R00945, EC 2.1.2.1). Catalysed by glycine hydroxymethyltransferase: K6T25_14820.
Step 2: L-Serine => Hydroxypyruvate. L-Serine + Glyoxylate <=> Hydroxypyruvate + Glycine (R00588, EC 2.6.1.45). Catalysed by alanine-glyoxylate transaminase / serine-glyoxylate transaminase / serine-pyruvate transaminase: K6T25_11715.
Step 3: Hydroxypyruvate => D-Glycerate. Reaction R01388. No gene is listed for this step.
Step 4: D-Glycerate => 2-Phospho-D-glycerate. D-Glycerate + ATP <=> 2-Phospho-D-glycerate + ADP (R08572, EC 2.7.1.165). Catalysed by glycerate 2-kinase: K6T25_13095.
Step 5: 2-Phospho-D-glycerate <=> Phosphoenolpyruvate. 2-Phospho-D-glycerate <=> Phosphoenolpyruvate + H2O (R00658, EC 4.2.1.11). Catalysed by enolase 1/2/3: K6T25_14025.
Step 6: Phosphoenolpyruvate => Oxaloacetate. Orthophosphate + Oxaloacetate <=> H2O + Phosphoenolpyruvate + CO2 (R00345, EC 4.1.1.31). Catalysed by phosphoenolpyruvate carboxylase: ppc (K6T25_09250).
Step 7: Oxaloacetate => (S)-Malate. (S)-Malate + NAD+ <=> Oxaloacetate + NADH + H+ (R00342, EC 1.1.1.37). Catalysed by malate dehydrogenase: K6T25_06590.
Step 8: (S)-Malate => L-Malyl-CoA. Reaction R01256. No gene is listed for this step.
Step 9: L-Malyl-CoA => Glyoxylate. Reaction R00473. No gene is listed for this step.
Step 10: Glyoxylate => Glycine. Reaction R00588 (K6T25_11715), as in step 2 of reaction sequence 2.

[Reaction sequence 3 (genes listed for only part of it)]
Step 1: 3-Phospho-D-glycerate => 3-Phosphonooxypyruvate. 3-Phospho-D-glycerate + NAD+ <=> 3-Phosphonooxypyruvate + NADH + H+ (R01513, EC 1.1.1.95). Catalysed by D-3-phosphoglycerate dehydrogenase / 2-oxoglutarate reductase: serA (K6T25_06390), K6T25_03680.
Step 2: 3-Phosphonooxypyruvate => O-Phospho-L-serine. Reaction R04173. No gene is listed for this step.
Step 3: O-Phospho-L-serine => L-Serine. O-Phospho-L-serine + H2O <=> L-Serine + Orthophosphate (R00582, EC 3.1.3.3). Catalysed by phosphoserine phosphatase: serB (K6T25_06395).

[Further reactions]
5-Formyl-5,6,7,8-tetrahydromethanopterin <=> 5,10-Methenyltetrahydromethanopterin. 5,10-Methenyltetrahydromethanopterin + H2O <=> 5-Formyl-5,6,7,8-tetrahydromethanopterin + H+ (R03464, EC 3.5.4.27). Catalysed by methenyltetrahydromethanopterin cyclohydrolase: mch (K6T25_02130).
5,10-Methylenetetrahydromethanopterin => 5-Methyl-5,6,7,8-tetrahydromethanopterin. 5,10-Methylenetetrahydromethanopterin + Reduced coenzyme F420 <=> 5-Methyl-5,6,7,8-tetrahydromethanopterin + Coenzyme F420 (R04464, EC 1.5.98.2). Catalysed by 5,10-methylenetetrahydromethanopterin reductase: K6T25_08045.
Coenzyme M 7-mercaptoheptanoylthreonine-phosphate heterodisulfide => Coenzyme B + Coenzyme M. Coenzyme B + Coenzyme M + 2 Reduced ferredoxin + 2 CO2 + 2 H+ <=> Coenzyme M 7-mercaptoheptanoylthreonine-phosphate heterodisulfide + 2 Oxidized ferredoxin + 2 Formate (R11944, EC 1.8.98.6). Catalysed by formate dehydrogenase (coenzyme F420) alpha subunit: fdhF (K6T25_13375).
Acetate <=> Acetyl-CoA. ATP + Acetate + CoA <=> AMP + Diphosphate + Acetyl-CoA (R00235, EC 6.2.1.1). Catalysed by acetyl-CoA synthetase: acs (K6T25_05580), K6T25_09985, K6T25_13880.
L-Tyrosine => Tyramine. L-Tyrosine <=> Tyramine + CO2 (R00736, EC 4.1.1.25). Catalysed by tyrosine decarboxylase / aspartate 1-decarboxylase: mfnA (K6T25_00945).
(2R)-3-Sulfolactate => 3-Sulfopyruvate. (2R)-3-Sulfolactate + NAD+ <=> 3-Sulfopyruvate + NADH + H+ (R07136, EC 1.1.1.37). Catalysed by malate dehydrogenase: K6T25_06590.
Glycerone phosphate <=> D-Fructose 1,6-bisphosphate. D-Fructose 1,6-bisphosphate <=> Glycerone phosphate + D-Glyceraldehyde 3-phosphate (R01068, EC 4.1.2.13). Catalysed by fructose-bisphosphate aldolase, class I: K6T25_11910; fructose-bisphosphate aldolase / 2-amino-3,7-dideoxy-D-threo-hept-6-ulosonate synthase: K6T25_02715.
D-Fructose 1,6-bisphosphate => D-Fructose 6-phosphate. D-Fructose 1,6-bisphosphate + H2O <=> D-Fructose 6-phosphate + Orthophosphate (R00762, EC 3.1.3.11). Catalysed by fructose-1,6-bisphosphatase I: K6T25_11915.
L-Serine => 5,10-Methylenetetrahydromethanopterin. L-Serine + 5,6,7,8-Tetrahydromethanopterin <=> 5,10-Methylenetetrahydromethanopterin + Glycine + H2O (R09099, EC 2.1.2.1). Catalysed by glycine hydroxymethyltransferase: K6T25_14820.
2-Phospho-D-glycerate <=> 3-Phospho-D-glycerate (R01518, EC 5.4.2.12). Catalysed by 2,3-bisphosphoglycerate-independent phosphoglycerate mutase: gpmI (K6T25_03075); 2,3-bisphosphoglycerate-independent phosphoglycerate mutase: K6T25_13735.
Phosphoenolpyruvate => Enolpyruvoyl-2-diphospho-5'-guanosine. Phosphoenolpyruvate + GTP <=> Enolpyruvoyl-2-diphospho-5'-guanosine + Diphosphate (R12646, EC 2.7.7.105). Catalysed by 2-phospho-L-lactate/phosphoenolpyruvate guanylyltransferase: K6T25_09555.
Enolpyruvoyl-2-diphospho-5'-guanosine + 7,8-Didemethyl-8-hydroxy-5-deazariboflavin => Dehydro coenzyme F420-0. Enolpyruvoyl-2-diphospho-5'-guanosine + 7,8-Didemethyl-8-hydroxy-5-deazariboflavin <=> GMP + Dehydro coenzyme F420-0 (R12648, EC 2.7.8.28). Catalysed by LPPG:FO 2-phospho-L-lactate transferase: cofD.
Formate => CO2. Formate + NAD+ <=> H+ + CO2 + NADH (R00519, EC 1.17.1.9). Catalysed by formate dehydrogenase major subunit: fdhF (K6T25_04855), K6T25_08780; formate dehydrogenase iron-sulfur subunit: K6T25_08785.
Formate => CO2. Formate + Coenzyme F420 <=> CO2 + Reduced coenzyme F420 (R10797, EC 1.17.98.3). Catalysed by formate dehydrogenase (coenzyme F420) alpha subunit: fdhF.
Acetyl-CoA => Pyruvate. 2 Reduced ferredoxin + Acetyl-CoA + CO2 + 2 H+ <=> 2 Oxidized ferredoxin + Pyruvate + CoA (R01196, EC 1.2.7.1). Catalysed by pyruvate ferredoxin oxidoreductase alpha subunit: K6T25_12400; pyruvate ferredoxin oxidoreductase beta subunit: K6T25_12395.
Pyruvate => Phosphoenolpyruvate. ATP + Pyruvate + H2O <=> AMP + Phosphoenolpyruvate + Orthophosphate (R00199, EC 2.7.9.2). Catalysed by pyruvate, water dikinase: ppsA (K6T25_00940).

Name of this pathway: Methane metabolism - Halobaculum rubrum
KEGG pathway hrm00680
Class: Metabolism > Energy metabolism

[Modules complete in this genome]
F420 biosynthesis, archaea (M00378)
